A KEGG organism pathway
Organism: Ensifer sp. PDNC004 (Prokaryotes > Bacteria > Alphaproteobacteria > Ensifer)
Projected from a reference pathway through KEGG orthologs, so not all of it need apply to this organism.

Reaction sequence 1:
1. L-Aspartate => 4-Phospho-L-aspartate. ATP + L-Aspartate <=> ADP + 4-Phospho-L-aspartate (R00480, EC 2.7.2.4). Catalysed by aspartate kinase: JVX98_26165.
2. 4-Phospho-L-aspartate => L-Aspartate 4-semialdehyde. L-Aspartate 4-semialdehyde + Orthophosphate + NADP+ <=> 4-Phospho-L-aspartate + NADPH + H+ (R02291, EC 1.2.1.11). Catalysed by aspartate-semialdehyde dehydrogenase: JVX98_22665.
3. L-Aspartate 4-semialdehyde <=> L-Homoserine. L-Homoserine + NAD+ <=> L-Aspartate 4-semialdehyde + NADH + H+ (R01773, EC 1.1.1.3). Catalysed by homoserine dehydrogenase: JVX98_13960. Alternatively: L-Homoserine + NADP+ <=> L-Aspartate 4-semialdehyde + NADPH + H+ (R01775, EC 1.1.1.3). Catalysed by homoserine dehydrogenase: JVX98_13960.
4. L-Homoserine => O-Phospho-L-homoserine. ATP + L-Homoserine <=> ADP + O-Phospho-L-homoserine (R01771, EC 2.7.1.39). Catalysed by homoserine kinase type II: JVX98_17710.
5. O-Phospho-L-homoserine => L-Threonine. O-Phospho-L-homoserine + H2O <=> L-Threonine + Orthophosphate (R01466, EC 4.2.3.1). Catalysed by threonine synthase: JVX98_17670.

Reaction sequence 2:
1. Betaine => N,N-Dimethylglycine. Betaine + NADH + H+ + Oxygen <=> N,N-Dimethylglycine + NAD+ + Formaldehyde + H2O (R13016, EC 1.14.13.251). Catalysed by glycine betaine monooxygenase A: JVX98_17965; glycine betaine monooxygenase B: JVX98_17960.
2. N,N-Dimethylglycine => Sarcosine. N,N-Dimethylglycine + Tetrahydrofolate + Electron-transferring flavoprotein <=> Sarcosine + 5,10-Methylenetetrahydrofolate + Reduced electron-transferring flavoprotein (R01565, EC 1.5.8.4). Catalysed by dimethylglycine dehydrogenase: JVX98_08120, JVX98_26555.
3. Sarcosine => Glycine. Sarcosine + H2O + Oxygen <=> Glycine + Formaldehyde + Hydrogen peroxide (R00610, EC 1.5.3.1). Catalysed by sarcosine oxidase, subunit alpha: JVX98_24885; sarcosine oxidase, subunit beta: JVX98_24875; sarcosine oxidase, subunit delta: JVX98_24880; sarcosine oxidase, subunit gamma: JVX98_24890. Alternatively: Sarcosine + Tetrahydrofolate + Oxygen <=> Glycine + 5,10-Methylenetetrahydrofolate + Hydrogen peroxide (R12967, EC 1.5.3.24). Catalysed by sarcosine oxidase, subunit alpha: JVX98_24885; sarcosine oxidase, subunit beta: JVX98_24875; sarcosine oxidase, subunit delta: JVX98_24880; sarcosine oxidase, subunit gamma: JVX98_24890.
4. Glycine <=> L-Serine. 5,10-Methylenetetrahydrofolate + Glycine + H2O <=> Tetrahydrofolate + L-Serine (R00945, EC 2.1.2.1). Catalysed by glycine hydroxymethyltransferase: JVX98_15890.
5. L-Serine => Pyruvate. L-Serine <=> Pyruvate + Ammonia (R00220, EC 4.3.1.17, 4.3.1.19). Catalysed by L-serine dehydratase: JVX98_14825; threonine dehydratase: JVX98_03135, ilvA (JVX98_13560), JVX98_29845, eutB (JVX98_30200); L-serine/L-threonine ammonia-lyase: JVX98_09460.

Reaction sequence 3:
1. Ectoine => N(alpha)-Acetyl-L-2,4-diaminobutyrate. Ectoine + H2O <=> N(alpha)-Acetyl-L-2,4-diaminobutyrate (R09800, EC 3.5.4.44). Catalysed by ectoine hydrolase: doeA (JVX98_30210).
2. N(alpha)-Acetyl-L-2,4-diaminobutyrate => L-2,4-Diaminobutanoate. N(alpha)-Acetyl-L-2,4-diaminobutyrate + H2O <=> L-2,4-Diaminobutanoate + Acetate (R09801, EC 3.5.1.125). Catalysed by N2-acetyl-L-2,4-diaminobutanoate deacetylase: doeB (JVX98_30215).
3. L-2,4-Diaminobutanoate => L-Aspartate 4-semialdehyde. L-Glutamate + L-Aspartate 4-semialdehyde <=> 2-Oxoglutarate + L-2,4-Diaminobutanoate (R06977, EC 2.6.1.76). Catalysed by L-2,4-diaminobutyrate transaminase: JVX98_30155.
4. L-Aspartate 4-semialdehyde => L-Aspartate. L-Aspartate 4-semialdehyde + NAD+ + H2O <=> L-Aspartate + NADH + H+ (R09805, EC 1.2.1.-). Catalysed by aspartate-semialdehyde dehydrogenase: JVX98_30160.

Reaction sequence 4:
1. 3-Phospho-D-glycerate <=> 3-Phosphonooxypyruvate. 3-Phospho-D-glycerate + NAD+ <=> 3-Phosphonooxypyruvate + NADH + H+ (R01513, EC 1.1.1.95). Catalysed by D-3-phosphoglycerate dehydrogenase / 2-oxoglutarate reductase: JVX98_06775, JVX98_08430, JVX98_25575, serA (JVX98_31615).
2. 3-Phosphonooxypyruvate <=> O-Phospho-L-serine. O-Phospho-L-serine + 2-Oxoglutarate <=> 3-Phosphonooxypyruvate + L-Glutamate (R04173, EC 2.6.1.52). Catalysed by phosphoserine aminotransferase: JVX98_25570.
3. O-Phospho-L-serine => L-Serine. O-Phospho-L-serine + H2O <=> L-Serine + Orthophosphate (R00582, EC 3.1.3.3). Catalysed by phosphoserine phosphatase: serB (JVX98_09070).

Reaction sequence 5:
1. Choline => Betaine aldehyde. Choline + Acceptor <=> Betaine aldehyde + Reduced acceptor (R01025, EC 1.1.99.1). Catalysed by choline dehydrogenase: betA (JVX98_17445).
2. Betaine aldehyde => Betaine. Betaine aldehyde + NAD+ + H2O <=> Betaine + NADH + 2 H+ (R02565, EC 1.2.1.8). Catalysed by betaine-aldehyde dehydrogenase: betB (JVX98_17440), JVX98_24210. Alternatively: Betaine aldehyde + NADP+ + H2O <=> Betaine + NADPH + 2 H+ (R02566, EC 1.2.1.8). Catalysed by betaine-aldehyde dehydrogenase: betB, JVX98_24210.

Reaction sequence 6:
1. Glycine + Lipoylprotein <=> [Protein]-S8-aminomethyldihydrolipoyllysine + CO2 (R03425, EC 1.4.4.2). Catalysed by glycine cleavage system P protein (glycine dehydrogenase): gcvP (JVX98_12340).
2. [Protein]-S8-aminomethyldihydrolipoyllysine + Tetrahydrofolate <=> Dihydrolipoylprotein + 5,10-Methylenetetrahydrofolate + Ammonia (R04125, EC 2.1.2.10). Catalysed by glycine cleavage system T protein (aminomethyltransferase): gcvT (JVX98_12350).
3. Dihydrolipoylprotein => Lipoylprotein. Dihydrolipoylprotein + NAD+ <=> Lipoylprotein + NADH + H+ (R03815, EC 1.8.1.4). Catalysed by dihydrolipoyl dehydrogenase: lpdA (JVX98_14535), JVX98_23790, lpdA (JVX98_24415).
4. From the substrate of step 2: Glycine + Tetrahydrofolate => Ammonia + 5,10-Methylenetetrahydrofolate. Glycine + Tetrahydrofolate + NAD+ <=> 5,10-Methylenetetrahydrofolate + Ammonia + CO2 + NADH + H+ (R01221, EC 1.4.1.27). Catalysed by glycine cleavage system P protein (glycine dehydrogenase): gcvP; dihydrolipoyl dehydrogenase: lpdA, JVX98_23790; glycine cleavage system T protein (aminomethyltransferase): gcvT; glycine cleavage system H protein: gcvH (JVX98_12345).

Further reactions:
  N(gamma)-Acetyldiaminobutyrate => Ectoine. N(gamma)-Acetyldiaminobutyrate <=> H2O + Ectoine (R06979, EC 4.2.1.108). Catalysed by L-ectoine synthase: JVX98_22600.
  5-Hydroxyectoine <=> (2S,3S)-2-Acetamido-3-hydroxy-4-aminobutyrate. 5-Hydroxyectoine + H2O <=> (2S,3S)-2-Acetamido-3-hydroxy-4-aminobutyrate (R13638, EC 3.5.4.44). Catalysed by ectoine hydrolase: doeA.
  (2S,3S)-2-Acetamido-3-hydroxy-4-aminobutyrate => 4-Amino-L-allothreonine. (2S,3S)-2-Acetamido-3-hydroxy-4-aminobutyrate + H2O <=> 4-Amino-L-allothreonine + Acetate (R13639, EC 3.5.1.125). Catalysed by N2-acetyl-L-2,4-diaminobutanoate deacetylase: doeB.
  L-Threonine <=> Glycine. L-Threonine <=> Glycine + Acetaldehyde (R00751, EC 4.1.2.48). Catalysed by threonine aldolase: JVX98_25085.
  Glycine <=> L-2-Amino-3-oxobutanoic acid. Acetyl-CoA + Glycine <=> CoA + L-2-Amino-3-oxobutanoic acid (R00371, EC 2.3.1.29). Catalysed by glycine C-acetyltransferase: JVX98_06625, JVX98_28075.
  Glycine => 5-Aminolevulinate. Succinyl-CoA + Glycine <=> 5-Aminolevulinate + CoA + CO2 (R00830, EC 2.3.1.37). Catalysed by 5-aminolevulinate synthase: hemA (JVX98_24095).
  Glycine <=> L-Allothreonine. L-Allothreonine <=> Glycine + Acetaldehyde (R06171, EC 4.1.2.48). Catalysed by threonine aldolase: JVX98_25085.
  L-Threonine => 2-Oxobutanoate. L-Threonine <=> 2-Oxobutanoate + Ammonia (R00996, EC 4.3.1.19). Catalysed by threonine dehydratase: JVX98_03135, ilvA, JVX98_29845, eutB; L-serine/L-threonine ammonia-lyase: JVX98_09460.
  L-Threonine => L-2-Amino-3-oxobutanoic acid. L-Threonine + NAD+ <=> L-2-Amino-3-oxobutanoic acid + NADH + H+ (R01465, EC 1.1.1.103). Catalysed by threonine 3-dehydrogenase: tdh (JVX98_06630), tdh (JVX98_28080).
  L-Serine <=> D-Serine (R00589, EC 5.1.1.10). Catalysed by amino-acid racemase: JVX98_04440.
  L-Serine => Phosphatidylserine. CDP-diacylglycerol + L-Serine <=> CMP + Phosphatidylserine (R01800, EC 2.7.8.8). Catalysed by CDP-diacylglycerol---serine O-phosphatidyltransferase: pssA (JVX98_16355).
  L-Serine => L-Tryptophan. L-Serine + Indoleglycerol phosphate <=> L-Tryptophan + D-Glyceraldehyde 3-phosphate + H2O (R02722, EC 4.2.1.20). Catalysed by tryptophan synthase alpha chain: JVX98_22380; tryptophan synthase beta chain: trpB (JVX98_22385).
  D-Glycerate <=> Hydroxypyruvate. D-Glycerate + NAD+ <=> Hydroxypyruvate + NADH + H+ (R01388, EC 1.1.1.81). Catalysed by glyoxylate/hydroxypyruvate reductase: JVX98_21995.
  D-Glycerate <=> Hydroxypyruvate. D-Glycerate + NADP+ <=> Hydroxypyruvate + NADPH + H+ (R01392, EC 1.1.1.79, 1.1.1.81). Catalysed by glyoxylate/hydroxypyruvate reductase: JVX98_21995.
  D-Glycerate => 2-Phospho-D-glycerate. D-Glycerate + ATP <=> 2-Phospho-D-glycerate + ADP (R08572, EC 2.7.1.165). Catalysed by glycerate 2-kinase: JVX98_06155; glycerate 2-kinase: JVX98_01905, JVX98_22785.
  2-Phospho-D-glycerate <=> 3-Phospho-D-glycerate (R01518, EC 5.4.2.11). Catalysed by 2,3-bisphosphoglycerate-dependent phosphoglycerate mutase: JVX98_21945.

The pathway described above: Glycine, serine and threonine metabolism - Ensifer sp. PDNC004
KEGG pathway enp00260
Class: Metabolism > Amino acid metabolism

Serine is derived from 3-phospho-D-glycerate, an intermediate of glycolysis, and glycine is derived from serine. Threonine is an essential amino acid, which animals cannot synthesize. In bacteria and plants, threonine is derived from aspartate.

Modules complete in this genome:
  Serine biosynthesis, glycerate-3P => serine (M00020)
  Threonine biosynthesis, aspartate => homoserine => threonine (M00018)
  Betaine biosynthesis, choline => betaine (M00555)
  Glycine cleavage system (M00621)
  Betaine degradation, bacteria, betaine => pyruvate (M00975)
  Ectoine degradation, ectoine => aspartate (M00919)
